# Protein biosynthesis > aminoacyl-tRNA synthetase activities > aspartate-tRNA ligase

Organism: Beta vulgaris
Source: MapMan bin assignment (PLAZA 5.0)

Genes assigned to this bin (2):
- EL10Ac1g00697
- EL10Ac3g06163

Identifier: 17.2.4
Parent bin: Protein biosynthesis > aminoacyl-tRNA synthetase activities
